IMP biosynthesis via de novo pathway in Acidovorax carolinensis

Class: Purine metabolism. Proteins placed by automatic annotation (unreviewed entries).

Sub-pathway: IMP from 5-formamido-1-(5-phospho-D-ribosyl)imidazole-4-carboxamide
Step 1 of 1: IMP cyclohydrolase (EC 3.5.4.10); phosphoribosylaminoimidazolecarboxamide formyltransferase (EC 2.1.2.3). Genes: purH (CBP34_03640, A0A240TZA4), purH (CBP36_04125, A0A240UAL7)
  IMP + H2O = 5-formamido-1-(5-phospho-D-ribosyl)imidazole-4-carboxamide [RHEA:18445]
  (6R)-10-formyltetrahydrofolate + 5-amino-1-(5-phospho-beta-D-ribosyl)imidazole-4-carboxamide = 5-formamido-1-(5-phospho-D-ribosyl)imidazole-4-carboxamide + (6S)-5,6,7,8-tetrahydrofolate [RHEA:22192]

Sub-pathway: N(1)-(5-phospho-D-ribosyl)glycinamide from 5-phospho-alpha-D-ribose 1-diphosphate
Step 1 of 2: amidophosphoribosyltransferase (EC 2.4.2.14). Genes: purF (CBP34_11895, A0A240U317), purF (CBP36_12250, A0A240UDC9)
  5-phospho-beta-D-ribosylamine + L-glutamate + diphosphate = 5-phospho-alpha-D-ribose 1-diphosphate + L-glutamine + H2O [RHEA:14905]
Step 2 of 2: phosphoribosylamine--glycine ligase (EC 6.3.4.13). Genes: purD (CBP34_08875, A0A240U305), purD (CBP36_08965, A0A240UD63)
  5-phospho-beta-D-ribosylamine + glycine + ATP = N(1)-(5-phospho-beta-D-ribosyl)glycinamide + ADP + phosphate + H(+) [RHEA:17453]

Sub-pathway: N(2)-formyl-N(1)-(5-phospho-D-ribosyl)glycinamide from N(1)-(5-phospho-D-ribosyl)glycinamide (10-formyl THF route)
Step 1 of 1: phosphoribosylglycinamide formyltransferase 1 (EC 2.1.2.2). Genes: purN (CBP34_14875, A0A240U5M3), purN (CBP36_14800, A0A240UFW5)
  N(1)-(5-phospho-beta-D-ribosyl)glycinamide + (6R)-10-formyltetrahydrofolate = N(2)-formyl-N(1)-(5-phospho-beta-D-ribosyl)glycinamide + (6S)-5,6,7,8-tetrahydrofolate + H(+) [RHEA:15053]

Sub-pathway: N(2)-formyl-N(1)-(5-phospho-D-ribosyl)glycinamide from N(1)-(5-phospho-D-ribosyl)glycinamide (formate route)
Step 1 of 1: phosphoribosylglycinamide formyltransferase 2 (EC 6.3.1.21). Genes: purT (CBP34_02150, A0A240U6H5), purT (CBP36_02590, A0A240UA15)
  N(1)-(5-phospho-beta-D-ribosyl)glycinamide + formate + ATP = N(2)-formyl-N(1)-(5-phospho-beta-D-ribosyl)glycinamide + ADP + phosphate + H(+) [RHEA:24829]

Sub-pathway: 5-amino-1-(5-phospho-D-ribosyl)imidazole from N(2)-formyl-N(1)-(5-phospho-D-ribosyl)glycinamide
Step 1 of 2: phosphoribosylformylglycinamidine synthase (EC 6.3.5.3). Genes: purL (CBP34_10880, A0A240U3N1), purL (CBP36_10980, A0A240UE12)
  N(2)-formyl-N(1)-(5-phospho-beta-D-ribosyl)glycinamide + L-glutamine + ATP + H2O = 2-formamido-N(1)-(5-O-phospho-beta-D-ribosyl)acetamidine + L-glutamate + ADP + phosphate + H(+) [RHEA:17129]
Step 2 of 2: phosphoribosylformylglycinamidine cyclo-ligase (EC 6.3.3.1). Genes: purM (CBP34_04840, A0A240TZS5), purM (CBP36_05305, A0A240UA29)
  2-formamido-N(1)-(5-O-phospho-beta-D-ribosyl)acetamidine + ATP = 5-amino-1-(5-phospho-beta-D-ribosyl)imidazole + ADP + phosphate + H(+) [RHEA:23032]

Sub-pathway: 5-amino-1-(5-phospho-D-ribosyl)imidazole-4-carboxylate from 5-amino-1-(5-phospho-D-ribosyl)imidazole (N5-CAIR route)
Step 1 of 2: 5-(carboxyamino)imidazole ribonucleotide synthase (EC 6.3.4.18). Genes: purK (CBP34_18295, A0A240U5V2), purK (CBP36_17955, A0A240UH74)
  5-amino-1-(5-phospho-beta-D-ribosyl)imidazole + hydrogencarbonate + ATP = 5-carboxyamino-1-(5-phospho-D-ribosyl)imidazole + ADP + phosphate + 2 H(+) [RHEA:19317]
Step 2 of 2: 5-(carboxyamino)imidazole ribonucleotide mutase (EC 5.4.99.18). Genes: purE (CBP36_17950, A0A240UG25)
  5-carboxyamino-1-(5-phospho-D-ribosyl)imidazole + H(+) = 5-amino-1-(5-phospho-D-ribosyl)imidazole-4-carboxylate [RHEA:13193]

Sub-pathway: 5-amino-1-(5-phospho-D-ribosyl)imidazole-4-carboxamide from 5-amino-1-(5-phospho-D-ribosyl)imidazole-4-carboxylate
Step 1 of 2: phosphoribosylaminoimidazolesuccinocarboxamide synthase (EC 6.3.2.6). Genes: purC (CBP36_17940, A0A240UHC2)
  5-amino-1-(5-phospho-D-ribosyl)imidazole-4-carboxylate + L-aspartate + ATP = (2S)-2-[5-amino-1-(5-phospho-beta-D-ribosyl)imidazole-4-carboxamido]succinate + ADP + phosphate + 2 H(+) [RHEA:22628]
Step 2 of 2: adenylosuccinate lyase (EC 4.3.2.2). Genes: CBP34_18665 (A0A240U610)
  N(6)-(1,2-dicarboxyethyl)-AMP = fumarate + AMP [RHEA:16853]
  (2S)-2-[5-amino-1-(5-phospho-beta-D-ribosyl)imidazole-4-carboxamido]succinate = 5-amino-1-(5-phospho-beta-D-ribosyl)imidazole-4-carboxamide + fumarate [RHEA:23920]
Step 2 of 2: adenylosuccinate lyase (EC 4.3.2.2). Genes: CBP36_18645 (A0A240UHM4)
  (2S)-2-[5-amino-1-(5-phospho-beta-D-ribosyl)imidazole-4-carboxamido]succinate = 5-amino-1-(5-phospho-beta-D-ribosyl)imidazole-4-carboxamide + fumarate [RHEA:23920]
  N(6)-(1,2-dicarboxyethyl)-AMP = fumarate + AMP [RHEA:16853]

Sub-pathway: formate from 10-formyl-5,6,7,8-tetrahydrofolate
Step 1 of 1: formyltetrahydrofolate deformylase (EC 3.5.1.10). Genes: purU (CBP34_01745, A0A240TZR4), purU (CBP36_02165, A0A240U9T4)
  (6R)-10-formyltetrahydrofolate + H2O = (6S)-5,6,7,8-tetrahydrofolate + formate + H(+) [RHEA:19833]

Not placed at a step:
Other members. Genes: purE (CBP34_18290, A0ACD6B225), purC (CBP34_18280, A0ACD6B231)
